A KEGG organism pathway
Organism: Flavobacterium fluviale (Prokaryotes > Bacteria > Bacteroidota > Flavobacterium)
Genes are placed on KEGG's reference pathway by orthology. The organism may not use every step.

[Genes]
HYN86_01820: phosphopyruvate hydratase [K01689; EC 4.2.1.11]
HYN86_06680: polyribonucleotide nucleotidyltransferase [K00962; EC 2.7.7.8]
HYN86_18460: ATP-dependent helicase [K11927; EC 5.6.2.7]
HYN86_11440: ATP-dependent helicase [K11927; EC 5.6.2.7]
rnr (HYN86_04585): ribonuclease R [K12573; EC 3.1.13.1]
HYN86_12195: ATP-dependent helicase [K05592; EC 5.6.2.7]
HYN86_11230: ATP-dependent helicase [K05592; EC 5.6.2.7]
recQ (HYN86_15240): DNA helicase RecQ [K03654; EC 5.6.2.4]
HYN86_00655: RecQ family ATP-dependent DNA helicase [K03654; EC 5.6.2.4]
recQ (HYN86_01430): DNA helicase RecQ [K03654; EC 5.6.2.4]
HYN86_19145: transcription termination factor Rho [K03628]
rny (HYN86_00580): ribonuclease Y [K18682; EC 3.1.-.-]
pfkA (HYN86_18555): 6-phosphofructokinase [K00850; EC 2.7.1.11]
HYN86_12320: molecular chaperone DnaK [K04043]
groL (HYN86_08615): chaperonin GroEL [K04077; EC 5.6.1.7]
ppk1 (HYN86_18290): polyphosphate kinase 1 [K00937; EC 2.7.4.1]

The pathway described above: RNA degradation - Flavobacterium fluviale
KEGG pathway ffl03018
Class: Genetic Information Processing > Folding, sorting and degradation
